D-glycero-D-manno-heptose 7-phosphate biosynthesis in Leptospira fletcheri

Class: Carbohydrate biosynthesis. Proteins placed by automatic annotation (unreviewed entries).

Sub-pathway: D-glycero-alpha-D-manno-heptose 7-phosphate and D-glycero-beta-D-manno-heptose 7-phosphate from sedoheptulose 7-phosphate
Step 1 of 1: D-sedoheptulose-7-phosphate isomerase (EC 5.3.1.28). Genes: gmhA (EHO60_00545, A0A4R9GJX9)
  2 D-sedoheptulose 7-phosphate = D-glycero-alpha-D-manno-heptose 7-phosphate + D-glycero-beta-D-manno-heptose 7-phosphate [RHEA:27489]
